# RNA biosynthesis > RNA polymerase II-dependent transcription > transcription co-activation > MEDIATOR complex > head module > component *(MED18)

Organism: Solanum tuberosum
Source: MapMan bin assignment (Mercator4 v7, UniTato)

Genes assigned to this bin (2):
- Soltu.DM.06G002160
- Soltu.DM.03G006550

Identifier: 14.3.4.5.1.5
Parent bin: RNA biosynthesis > RNA polymerase II-dependent transcription > transcription co-activation > MEDIATOR complex > head module
